A KEGG organism pathway
Organism: Roseicyclus elongatus (Prokaryotes > Bacteria > Alphaproteobacteria > Roseicyclus)
Genes are placed on KEGG's reference pathway by orthology. The organism may not use every step.

[Reactions]
  Methylphosphonate => alpha-D-Ribose 1-methylphosphonate 5-triphosphate. ATP + Methylphosphonate <=> alpha-D-Ribose 1-methylphosphonate 5-triphosphate + Adenine (R10185, EC 2.7.8.37). Catalysed by alpha-D-ribose 1-methylphosphonate 5-triphosphate synthase subunit PhnL: roselon_02225; alpha-D-ribose 1-methylphosphonate 5-triphosphate synthase subunit PhnI: roselon_02220; alpha-D-ribose 1-methylphosphonate 5-triphosphate synthase subunit PhnH: roselon_02219; alpha-D-ribose 1-methylphosphonate 5-triphosphate synthase subunit PhnG: roselon_02218.
  alpha-D-Ribose 1-methylphosphonate 5-triphosphate => alpha-D-Ribose 1-methylphosphonate 5-phosphate. alpha-D-Ribose 1-methylphosphonate 5-triphosphate + H2O <=> alpha-D-Ribose 1-methylphosphonate 5-phosphate + Diphosphate (R10186, EC 3.6.1.63). Catalysed by alpha-D-ribose 1-methylphosphonate 5-triphosphate diphosphatase: roselon_02228, roselon_02230.
  alpha-D-Ribose 1-methylphosphonate 5-phosphate => Methane + alpha-D-Ribose 1,2-cyclic phosphate 5-phosphate. alpha-D-Ribose 1-methylphosphonate 5-phosphate + S-Adenosyl-L-methionine + Reduced acceptor <=> alpha-D-Ribose 1,2-cyclic phosphate 5-phosphate + Methane + L-Methionine + 5'-Deoxyadenosine + Acceptor (R10204, EC 4.7.1.1). Catalysed by alpha-D-ribose 1-methylphosphonate 5-phosphate C-P lyase: roselon_02222.
  alpha-D-Ribose 1,2-cyclic phosphate 5-phosphate => D-Ribose 1,5-bisphosphate. alpha-D-Ribose 1,2-cyclic phosphate 5-phosphate + H2O <=> D-Ribose 1,5-bisphosphate (R10205, EC 3.1.4.55). Catalysed by phosphoribosyl 1,2-cyclic phosphate phosphodiesterase: roselon_02100.

Name of this pathway: Phosphonate and phosphinate metabolism - Roseicyclus elongatus
KEGG pathway red00440
Class: Metabolism > Metabolism of other amino acids
